Organism: Oryza alta
Source: MapMan bin assignment (PLAZA 5.0)

Genes assigned to this bin (4):
GWHGAZTO005807, GWHGAZTO035276, GWHGAZTO058137, GWHGAZTO084204

MapMan bin: Protein modification > phosphorylation > protein aspartate phosphatase superfamily > FCP phosphatase families > subcluster E phosphatase
Identifier: 18.4.26.1.3
Parent bin: Protein modification > phosphorylation > protein aspartate phosphatase superfamily > FCP phosphatase families
